A KEGG organism pathway
Organism: Temnothorax americanus (Eukaryotes > Animals > Insects > Hymenoptera)
Derived from the reference map by orthology, which does not show that the pathway is active here.
Only part of this genome's gene assignments is listed here.

## Interactions and regulation (reference wiring, genes placed by orthology)
  Key: -> activation, -| inhibition, => induced expression, =| repressed expression, --- binding, -+- dissociation, ..> indirect effect, -/- lost interaction, ... state change.
  143907812 [AMFR] -> the complex of Rpl40 group (Rpl40, Rps27a, Ubi-p63e, 143901863 [UBB_C]) + Marf/Miro/143894626 [FKBP8] (ubiquitination)
  the complex of Pink1 + 143896104 [TOM40]/143899233 [TOM40] + Tom20 + Tom7 -> Ari-1; Atg6
  the complex of Pink1 + 143896104 [TOM40]/143899233 [TOM40] + Tom20 + Tom7 -> Park (phosphorylation)
  Ari-1 -> the complex of Rpl40 group + Marf/Miro/143894626 [FKBP8] (ubiquitination)
  Park -> the complex of Rpl40 group + Marf/Miro/143894626 [FKBP8] (ubiquitination)
  Park -| Marf
  Huwe1 -> the complex of Rpl40 group + Marf/Miro/143894626 [FKBP8] (ubiquitination)
  Mul1 -> the complex of Rpl40 group + Marf/Miro/143894626 [FKBP8] (ubiquitination)
  Ikkepsilon -> Ref(2)p (phosphorylation)
  Ref(2)p --- Atg8a/143906211 [MAP1LC]
  143901807 [USP8] -> Park
  Usp30 -| Marf/Miro/143894626 [FKBP8]
  Marf/Miro/143894626 [FKBP8] --- Ref(2)p
  Ckiibeta -| 143905557 [FUNDC1] (phosphorylation)
  143905557 [FUNDC1] --- Atg8a/143906211 [MAP1LC]
  Src64b -| 143905557 [FUNDC1] (phosphorylation)
  143894047 [PGAM5] -| 143905557 [FUNDC1] (dephosphorylation)
  Bnip3 --- Atg8a/143906211 [MAP1LC]
  143902402 [EIF2AK3] -> Eif2alpha (phosphorylation)
  Eif2alpha -> Crc
  Crc => Park
  Ras85d/Ras64b/143894430 [MRAS] -> Sima (indirect effect)
  Sima => Bnip3
  Bsk -> Jra (phosphorylation)
  143894626 [FKBP8] --- Atg8a/143906211 [MAP1LC]
  Mul1 --- Atg8a/143906211 [MAP1LC]
  Phb2 --- Atg8a/143906211 [MAP1LC]
  Rabex-5 -> Rab5
  the complex of Mon1 + Ccz1 -> Rab7
  Park -> Mitf (indirect effect)
  Fis1 -> Tbc1d15-17
  Tbc1d15-17 -> Rab7

## Genes
  Rpl40 (143905040): ubiquitin-large subunit ribosomal protein L40e [K02927]
  Rps27a (143907407): ubiquitin-small subunit ribosomal protein S27Ae [K02977]
  Ckiibeta (143900435): casein kinase II subunit beta [K03115]
  Eif2alpha (143893430): translation initiation factor 2 subunit 1 [K03237]
  Crc (143902986): cyclic AMP-dependent transcription factor ATF-4 [K04374]
  Bsk (143903779): mitogen-activated protein kinase 8/9/10 (c-Jun N-terminal kinase) [K04440; EC 2.7.11.24]
  Jra (143904912): transcription factor AP-1 [K04448]
  Park (143894564): parkin [K04556; EC 2.3.2.31]
  Ikkepsilon (143904404): TANK-binding kinase 1 [K05410; EC 2.7.11.10]
  Pink1 (143893681): PTEN induced putative kinase 1 [K05688; EC 2.7.11.1]
  Src64b (143903361): tyrosine-protein kinase Src [K05704; EC 2.7.10.2]
  Marf (143906817): mitofusin 2 [K06030; EC 3.6.5.-]
  Ras85d (143906297): GTPase KRas [K07827]
  Ras64b (143906844): Ras-related protein R-Ras2 [K07830]
  143894430: Ras-related protein M-Ras [K07831]
  Miro (143897350): mitochondrial Rho GTPase 1 [K07870; EC 3.6.5.-]
  Rab5 (143898511): Ras-related protein Rab-5B [K07888]
  Rab7 (143896109): Ras-related protein Rab-7A [K07897; EC 3.6.5.2]
  Sima (143897876): hypoxia-inducible factor 1 alpha [K08268]
  Atg6 (143901494): beclin [K08334]
  Atg8a (143906681): GABA(A) receptor-associated protein [K08341]
  Ubi-p63e (143894130): ubiquitin B/C [K08770]
  143901863: ubiquitin B/C [K08770]
  143902402: eukaryotic translation initiation factor 2-alpha kinase 3 [K08860; EC 2.7.11.1]
  Foxo (143903723): forkhead box protein O3 [K09408]
  Mitf (143899003): microphthalmia-associated transcription factor [K09455]
  143894626: FK506-binding protein 8 [K09574; EC 5.2.1.8]
  143906211: microtubule-associated protein 1 light chain [K10435]
  Huwe1 (143907536): E3 ubiquitin-protein ligase HUWE1 [K10592; EC 2.3.2.26]
  143907812: E3 ubiquitin-protein ligase AMFR [K10636; EC 2.3.2.36]
  143896104: mitochondrial import receptor subunit TOM40 homolog 1 [K11518]
  143899233: mitochondrial import receptor subunit TOM40 homolog 1 [K11518]
  143901807: ubiquitin carboxyl-terminal hydrolase 8 [K11839; EC 3.4.19.12]
  Usp30 (143905169): ubiquitin carboxyl-terminal hydrolase 30 [K11851; EC 3.4.19.12]
  Ari-1 (143906174): ariadne-1 [K11968; EC 2.3.2.31]
  143901054: transitional endoplasmic reticulum ATPase [K13525]
  Ref(2)p (143901410): sequestosome 1 [K14381]
  Bnip3 (143899855): BCL2/adenovirus E1B 19 kDa protein-interacting protein 3 [K15464]
  143894047: serine/threonine-protein phosphatase PGAM5 [K15637; EC 3.1.3.16]
  Mul1 (143903907): E3 ubiquitin-protein ligase MUL1 [K15688; EC 2.3.2.27]
  Phb2 (143907001): prohibitin 2 [K17081]
  Tom20 (143906089): mitochondrial import receptor subunit TOM20 [K17770]
  Tom7 (143898103): mitochondrial import receptor subunit TOM7 [K17771]
  Atg9 (143908389): autophagy-related protein 9 [K17907]
  Fis1 (143896796): mitochondrial fission 1 protein [K17969]
  143905557: FUN14 domain-containing protein 1 [K17986]
  Rabex-5 (143907861): Rab5 GDP/GTP exchange factor [K20131]
  Tbc1d15-17 (143901174): TBC1 domain family member 15 [K20168]
  Mon1 (143906372): vacuolar fusion protein MON1 [K20195]
  Ccz1 (143898709): vacuolar fusion protein CCZ1, animal type [K27045]

The pathway described above: Mitophagy - animal - Temnothorax americanus
KEGG pathway tame04137
Class: Cellular Processes > Transport and catabolism
